Organism: Lolium perenne
Source: MapMan bin assignment (PLAZA 5.0)

Genes assigned to this bin (1):
- V3.Lp_chr2_0G8082

MapMan bin: Cell cycle organisation > mitosis and meiosis > chromosome segregation > prospindle assembly factor (TPX2)
Identifier: 13.3.2.1
Parent bin: Cell cycle organisation > mitosis and meiosis > chromosome segregation
